A KEGG organism pathway
Organism: Castellaniella sp. MT123 (Prokaryotes > Bacteria > Betaproteobacteria > Castellaniella)
Genes are placed on KEGG's reference pathway by orthology. The organism may not use every step.
Only part of this genome's gene assignments is listed here.

Reactions:
* Ubiquinone + NADH + H+ => Ubiquinol + NAD+. Ubiquinone + NADH + H+ + 4 H+ <=> Ubiquinol + NAD+ + 4 H+ (R11945, EC 7.1.1.2). Catalysed by NADH-quinone oxidoreductase subunit A: ndhC (ABCV34_08750); NADH-quinone oxidoreductase subunit D: ABCV34_08735; NADH-quinone oxidoreductase subunit E: nuoE (ABCV34_08730); NADH-quinone oxidoreductase subunit F: nuoF (ABCV34_08725); NADH-quinone oxidoreductase subunit H: nuoH (ABCV34_08715); NADH-quinone oxidoreductase subunit I: nuoI (ABCV34_08710); NADH-quinone oxidoreductase subunit J: ABCV34_08705; NADH-quinone oxidoreductase subunit K: nuoK (ABCV34_08700); NADH-quinone oxidoreductase subunit L: nuoL (ABCV34_08695); NADH-quinone oxidoreductase subunit N: nuoN (ABCV34_08685).

Other genes on the map:
* ccoP (ABCV34_06855): cytochrome c oxidase cbb3-type subunit III [K00406]
* cydX (ABCV34_14390): cytochrome bd-I ubiquinol oxidase subunit X [K00424; EC 7.1.1.7]
* ppk1 (ABCV34_15580): polyphosphate kinase [K00937; EC 2.7.4.1]
* atpE (ABCV34_10355): F-type H+-transporting ATPase subunit c [K02110]
* atpA (ABCV34_10340): F-type H+/Na+-transporting ATPase subunit alpha [K02111; EC 7.1.2.2, 7.2.2.1]
* atpD (ABCV34_10330): F-type H+/Na+-transporting ATPase subunit beta [K02112; EC 7.1.2.2, 7.2.2.1]
* ABCV34_10345: F0F1 ATP synthase subunit delta [K02113]
* atpG (ABCV34_10335): F-type H+-transporting ATPase subunit gamma [K02115]
* cyoE (ABCV34_13230): heme o synthase [K02257; EC 2.5.1.141]
* ctaD (ABCV34_13270): cytochrome c oxidase subunit I [K02274; EC 7.1.1.9]
* coxB (ABCV34_13275): cytochrome c oxidase subunit II [K02275; EC 7.1.1.9]

This pathway is Oxidative phosphorylation - Castellaniella sp. MT123.
KEGG pathway cast00190
Class: Metabolism > Energy metabolism

Modules complete in this genome:
* NADH:quinone oxidoreductase, prokaryotes (M00144)
* Cytochrome c oxidase, prokaryotes (M00155)
* F-type ATPase, prokaryotes and chloroplasts (M00157)
